MapMan bin: Cytoskeleton organisation > microtubular network > Kinesin microtubule-based motor protein activities > motor protein (Kinesin-13)
Species: Magnolia biondii
Database: MapMan bin assignment (PLAZA 5.0)
Identifier: 20.1.3.11
Parent bin: Cytoskeleton organisation > microtubular network > Kinesin microtubule-based motor protein activities

Genes assigned to this bin (2):
- MBI01_g41482_MAGBIO
- MBI04_g19382_MAGBIO
